One subsystem of EMBL GEMs Sagittula stellata E 37, a genome-scale metabolic model of Sagittula stellata E 37: 3 reactions and 4 genes.
The model file names no subsystems; reactions are grouped by the subsystem or pathway that their identifiers have in BiGG, VMH, KEGG or MetaCyc, so a group may be only a fragment of its pathway.

1. Ribitol transport in via proton symporter
   H+ [extracellular space] + Ribitol [extracellular space] => H+ [cytosol] + Ribitol [cytosol]

2. Ribitol dehydrogenase, EC 1.1.1.56
   NAD+ + Ribitol <=> H+ + NADH + D-Ribulose  (cytosol)
   Genes: WP_005855503.1 or WP_005863777.1 or WP_040604578.1

3. RBK Dr, EC 2.7.1.16, 2.7.1.47
   ATP + D-Ribulose => ADP + H+ + D-Ribulose 5-phosphate  (cytosol)
   Genes: WP_083803528.1

Genes: WP_083803528.1, WP_005855503.1, WP_005863777.1, WP_040604578.1

Subsystem: Pentose and glucuronate interconversions